A KEGG organism pathway
Organism: Euwallacea fornicatus (polyphagous shot-hole borer) (Eukaryotes > Animals > Insects > Coleoptera)
Derived from the reference map by orthology, which does not show that the pathway is active here.
Only part of this genome's gene assignments is listed here.

## Reaction sequence 1 (genes listed for only part of it)
Step 1: trans,trans-Farnesyl diphosphate => (2E,6E)-Farnesol. Reaction R08144.
Step 2: (2E,6E)-Farnesol => 2-trans,6-trans-Farnesal. (2E,6E)-Farnesol + NADP+ <=> 2-trans,6-trans-Farnesal + NADPH + H+ (R03264, EC 1.1.1.216). Catalysed by NADP+-dependent farnesol dehydrogenase: 136340497, 136342562.
Step 3: 2-trans,6-trans-Farnesal => Farnesoic acid. 2-trans,6-trans-Farnesal + NAD+ + H2O <=> Farnesoic acid + NADH + H+ (R08146, EC 1.2.1.3). Catalysed by aldehyde dehydrogenase (NAD+): 136340157, 136345266.
Step 4: Farnesoic acid => Methyl farnesoate. Farnesoic acid + S-Adenosyl-L-methionine <=> Methyl farnesoate + S-Adenosyl-L-homocysteine (R08147, EC 2.1.1.325). Catalysed by juvenile hormone-III synthase: jhamt (136343197).
Step 5: Methyl farnesoate => Juvenile hormone III. Reaction R08148.
Step 6: From the product of step 3: Farnesoic acid => Juvenile hormone III acid. Reaction R10925.
Step 7: Juvenile hormone III acid => Juvenile hormone III. Juvenile hormone III acid + S-Adenosyl-L-methionine <=> Juvenile hormone III + S-Adenosyl-L-homocysteine (R08151, EC 2.1.1.325). Catalysed by juvenile hormone-III synthase: jhamt.

## Reaction sequence 2 (genes listed for only part of it)
Step 1: 2,22,25-Trideoxyecdysone <=> 2,22-Dideoxyecdysone (R08133, EC 1.14.-.-). Catalysed by ecdysteroid 25-hydroxylase: phtm (136346541).
Step 2: 2,22-Dideoxyecdysone => 2-Deoxyecdysone. 2,22-Dideoxyecdysone + Oxygen + 2 Reduced adrenal ferredoxin + 2 H+ <=> 2-Deoxyecdysone + 2 Oxidized adrenal ferredoxin + H2O (R08134, EC 1.14.15.44). Catalysed by 3-dehydro-2,22-dideoxyecdysone 22-hydroxylase: 136339337.
Step 3: 2-Deoxyecdysone => Ecdysone. Reaction R08135.
Step 4: Ecdysone => 20-Hydroxyecdysone. Ecdysone + Reduced acceptor + Oxygen <=> 20-Hydroxyecdysone + Acceptor + H2O (R02374, EC 1.14.99.22). Catalysed by ecdysone 20-monooxygenase: shd (136339613).

## Further reactions
Juvenile hormone III => Juvenile hormone III acid. Juvenile hormone III + H2O <=> Juvenile hormone III acid + Methanol (R08149, EC 3.1.1.59). Catalysed by juvenile-hormone esterase: 136344218.
Juvenile hormone III acid => (10S)-Juvenile hormone III acid diol. Juvenile hormone III acid + H2O <=> (10S)-Juvenile hormone III acid diol (R08152). Catalysed by juvenile hormone epoxide hydrolase: 136340587.
Juvenile hormone III => (10S)-Juvenile hormone III diol. Juvenile hormone III + H2O <=> (10S)-Juvenile hormone III diol (R08153). Catalysed by juvenile hormone epoxide hydrolase: 136340587.
(10S)-Juvenile hormone III diol => (10S)-Juvenile hormone III acid diol. (10S)-Juvenile hormone III diol + H2O <=> (10S)-Juvenile hormone III acid diol + Methanol (R08150, EC 3.1.1.59). Catalysed by juvenile-hormone esterase: 136344218.
20-Hydroxyecdysone <=> 20,26-Dihydroxyecdysone (R08143, EC 1.14.-.-). Catalysed by 26-hydroxylase: Cyp18a1 (136346416).
7-Dehydrocholesterol <=> 14alpha-Hydroxy-5beta-cholest-7-ene-3,6-dione (R08132). Catalysed by cytochrome P450 family 307 subfamily A: 136348530.
14alpha-Hydroxy-5beta-cholest-7-ene-3,6-dione <=> 2,22-Dideoxy-3-dehydroecdysone (R08136, EC 1.14.-.-). Catalysed by ecdysteroid 25-hydroxylase: phtm.
2,22-Dideoxy-3-dehydroecdysone => 3-Dehydro-2-deoxyecdysone. 2,22-Dideoxy-3-dehydroecdysone + Oxygen + 2 Reduced adrenal ferredoxin + 2 H+ <=> 3-Dehydro-2-deoxyecdysone + 2 Oxidized adrenal ferredoxin + H2O (R08138, EC 1.14.15.44). Catalysed by 3-dehydro-2,22-dideoxyecdysone 22-hydroxylase: 136339337.

This pathway is Insect hormone biosynthesis - Euwallacea fornicatus (polyphagous shot-hole borer).
KEGG pathway efor00981
Class: Metabolism > Metabolism of terpenoids and polyketides
